Bacterial chemotaxis - Chitinophaga filiformis
KEGG pathway cfil02030
Organism: Chitinophaga filiformis (Prokaryotes > Bacteria > Bacteroidota > Chitinophaga)
Projected from a reference pathway through KEGG orthologs, so not all of it need apply to this organism.
Class: Cellular Processes > Cell motility

Chemotaxis is the process by which cells sense chemical gradients in their environment and then move towards more favorable conditions. In chemotaxis, events at the receptors control autophosphorylation of the CheA histidine kinase, and the phosphohistidine is the substrate for the response regulator CheY, which catalyzes the transfer of the phosphoryl group to a conserved aspartate. The resulting CheY-P can interact with the switch mechanism in the motor. This interaction causes a change in behavior, such as in direction or speed of rotation of flagella.

Interactions and regulation (reference wiring, genes placed by orthology)
* Dipeptide activates MYF79_18335 [dppA].

Genes
* MYF79_18335: ABC transporter substrate-binding protein [K12368]
* MYF79_19370: response regulator [K03413]
* MYF79_21565: chemotaxis protein CheB [K03412; EC 3.1.1.61, 3.5.1.44]
* MYF79_27985: chemotaxis protein CheB [K03412; EC 3.1.1.61, 3.5.1.44]
* MYF79_19680: PAS domain-containing protein [K13924; EC 2.1.1.80, 3.1.1.61]
* MYF79_31910: PAS domain-containing protein [K13924; EC 2.1.1.80, 3.1.1.61]
* MYF79_21570: protein-glutamate O-methyltransferase CheR [K00575; EC 2.1.1.80]
* MYF79_27990: protein-glutamate O-methyltransferase CheR [K00575; EC 2.1.1.80]
* MYF79_11020: OmpA family protein [K02557]
